EMBL GEMs Borrelia duttonii Ly: Murein Biosynthesis
Organism: Borrelia duttonii Ly
11 reactions and 4 genes.
The model file names no subsystems; reactions are grouped by the subsystem or pathway that their identifiers have in BiGG, VMH, KEGG or MetaCyc, so a group may be only a fragment of its pathway.

- H2O + Two linked disacharide pentapeptide and tripeptide murein units (uncrosslinked, middle of chain) -> D-Alanine + Two linked disacharide tetrapeptide and tripeptide murein units (uncrosslinked, middle of chain) in the periplasm. Murein D,D-carboxypeptidase (murein5p3p) (periplasm) (EC 3.4.16.4), encoded by WP_012538352.1.
- 2 Undecaprenyl-diphospho-N-acetylmuramoyl-(N-acetylglucosamine)-L-ala-D-glu-meso-2,6-diaminopimeloyl-D-ala-D-ala [cytosol] -> 2 H+ [cytosol] + 2 Undecaprenyl diphosphate [cytosol] + Two linked disacharide pentapeptide murein units (uncrosslinked, middle of chain) [periplasm]. Murein polymerizing transglycosylase, encoded by WP_012538470.1 or WP_038365994.1.
- Two linked disacharide pentapeptide murein units (uncrosslinked, middle of chain) -> D-Alanine + Two disacharide linked murein units, pentapeptide crosslinked tetrapeptide (A2pm->D-ala) (middle of chain) in the periplasm. Murein crosslinking transpeptidase 1A:(A2pm->D-ala) (periplasm), encoded by WP_012538456.1.
- H2O + Two disacharide linked murein units, pentapeptide crosslinked tetrapeptide (A2pm->D-ala) (middle of chain) -> D-Alanine + Two disacharide linked murein units, tetrapeptide corsslinked tetrapeptide (A2pm->D-ala) (middle of chain) in the periplasm. Murein D,D-carboxypeptidase (murein5px4p) (periplasm) (EC 3.4.16.4), encoded by WP_012538352.1.
- Two linked disacharide pentapeptide murein units (uncrosslinked, middle of chain) -> D-Alanyl-D-alanine + Two disacharide linked murein units, pentapeptide corsslinked tripeptide (A2pm->A2pm) (middle of chain) in the periplasm. Murein crosslinking transpeptidase 1B:(A2pm->A2pm) (periplasm), encoded by WP_012538456.1.
- H2O + Two disacharide linked murein units, pentapeptide corsslinked tripeptide (A2pm->A2pm) (middle of chain) -> D-Alanyl-D-alanine + Two disacharide linked murein units, tripeptide crosslinked tripeptide (A2pm->A2pm) (middle of chain) in the periplasm. Murein L,D-carboxypeptidase (murein5px3p) (periplasm) (EC 3.4.17.13), no gene assigned.
- H2O + Two linked disacharide pentapeptide murein units (uncrosslinked, middle of chain) -> D-Alanine + Two linked disacharide pentapeptide and tetrapeptide murein units (uncrosslinked, middle of chain) in the periplasm. Murein D,D-carboxypeptidase (murein5p5p) (periplasm) (EC 3.4.16.4), encoded by WP_012538352.1.
- H2O + Two linked disacharide pentapeptide and tetrapeptide murein units (uncrosslinked, middle of chain) -> D-Alanine + Two linked disacharide tetrapeptide murein units (uncrosslinked, middle of chain) in the periplasm. Murein D,D-carboxypeptidase (murein5p4p) (periplasm) (EC 3.4.16.4), encoded by WP_012538352.1.
- Undecaprenyl-diphospho-N-acetylmuramoyl-(N-acetylglucosamine)-L-ala-D-glu-meso-2,6-diaminopimeloyl-D-ala-D-ala [cytosol] + Two linked disacharide pentapeptide murein units (uncrosslinked, middle of chain) [periplasm] -> H+ [cytosol] + Undecaprenyl diphosphate [cytosol] + Three linked disacharide pentapeptide murein units (uncrosslinked, middle of chain) [periplasm]. Murein polymerizing transglycosylase 2 (three linked units), no gene assigned.
- Three linked disacharide pentapeptide murein units (uncrosslinked, middle of chain) -> 2 D-Alanine + Three disacharide linked murein units (pentapeptide crosslinked tetrapeptide (A2pm->D-ala) tetrapeptide corsslinked tetrapeptide (A2pm->D-ala)) (middle of chain) in the periplasm. Murein crosslinking transpeptidase 1A:(A2pm->D-ala) (periplasm), encoded by WP_012538456.1.
- H2O + Three disacharide linked murein units (pentapeptide crosslinked tetrapeptide (A2pm->D-ala) tetrapeptide corsslinked tetrapeptide (A2pm->D-ala)) (middle of chain) -> D-Alanine + Three disacharide linked murein units (tetrapeptide crosslinked tetrapeptide (A2pm->D-ala) & tetrapeptide corsslinked tetrapeptide (A2pm->D-ala)) (middle of chain) in the periplasm. Murein D,D-carboxypeptidase (murein5px4px4p) (periplasm) (EC 3.4.16.4), encoded by WP_012538352.1.